Tetrahydrobiopterin biosynthesis in Bifiguratus adelaidae

Class: Cofactor biosynthesis. Proteins placed by automatic annotation (unreviewed entries).

Other members. Genes: BZG36_01369 (A0A261Y3B5)
